Organism: Secale cereale
Source: MapMan bin assignment (PLAZA 5.0)

Genes assigned to this bin (2):
- GWHGASIY012848
- GWHGASIY006356

MapMan bin: Amino acid metabolism > biosynthesis > shikimate family > tryptophan > anthranilate synthase heterodimer > subunit beta
Identifier: 4.1.5.3.1.2
Parent bin: Amino acid metabolism > biosynthesis > shikimate family > tryptophan > anthranilate synthase heterodimer
